Organism: Ceratophyllum demersum
Source: MapMan bin assignment (PLAZA 5.0)

Genes assigned to this bin (3):
- CDE04G3112
- CDE02G3717
- CDE05G0672

MapMan bin: Lipid metabolism > glycerolipid biosynthesis > phosphatidylglycerol > CDP-diacylglycerol synthase
Identifier: 5.2.7.1
Parent bin: Lipid metabolism > glycerolipid biosynthesis > phosphatidylglycerol
